EMBL GEMs Bifidobacterium crudilactis LMG 23609: Lysine metabolism
Organism: Bifidobacterium crudilactis LMG 23609
6 reactions and 3 genes.
The model file names no subsystems; reactions are grouped by the subsystem or pathway that their identifiers have in BiGG, VMH, KEGG or MetaCyc, so a group may be only a fragment of its pathway.

reaction | equation | compartment | EC | gene rule | PMID
LYSMO: Lysine oxygenase | L-Lysine + O2 -> CO2 + H+ + H2O + 5-Aminopentanamide | cytosol | 1.13.12.2 | - | -
APENTAMAH | H2O + 5-Aminopentanamide -> 5-Aminopentanoate + Ammonia | cytosol | 3.5.1.30 | - | -
APTNAT: 5-aminopentanoate:2-oxoglutarate aminotransferase | 2-Oxoglutarate + 5-Aminopentanoate <-> L-Glutamate + 5-Oxopentanoate | cytosol | 2.6.1.48 | WP_034253089.1 | -
OXPTNDH: Glutarate-semialdehyde:NAD+ oxidoreductase | H2O + NAD+ + 5-Oxopentanoate -> 2 H+ + NADH + Glutarate | cytosol | 1.2.1.20 | ACFWT0_RS01130 [WP_033496639_1] or WP_034252647.1 | -
GLCOAS: Glutaryl-CoA synthetase | ATP + CoA + Glutarate -> ADP + Phosphate + Glutaryl-CoA | cytosol | 6.2.1.6 | - | -
GLUTCOADHc: Glutaryl-CoA dehydrogenase (citosol) | FAD + H+ + Glutaryl-CoA -> Crotonoyl-CoA + CO2 + FADH2 | cytosol | 1.3.99.7 | - | -

Genes: WP_034253089.1, ACFWT0_RS01130, WP_034252647.1